Organism: Rattus norvegicus (translated from human by orthology)
Evidence: text mining, prediction, high-throughput screens or automatic expansion of pathway diagrams; not curated as such by hand

Text-mined or predicted regulation:
- Esr1 induces transcription of [this gene product] [ExTRI; PMID 21180879]
- Transcription factors without a cited paper, each regulates transcription of [this gene product]: A0A0G2JXN7, Bcl11a, E2f6, Nfkb1, Pax5, Spi1, Tcf12 [ENCODE-distal]; A0A8I5ZMQ8, Ets1, Fos [PAZAR, DoRothEA confidence D]; Atf3, Max, Nfe2, Taf1, Usf2 [ENCODE-proximal]; E2f4, Mitf [HOCOMOCO, JASPAR, PAZAR, DoRothEA confidence C]; Egr1 [ENCODE-distal, PAZAR, DoRothEA confidence D]

Target: Trappc2l
Identifier: A0A8I5ZRE4